Entner-Doudoroff pathway in Tsuneonella aeria

Class: Carbohydrate metabolism. Proteins placed by automatic annotation (unreviewed entries).

Member: phosphogluconate dehydratase (EC 4.2.1.12). Genes: edd (GRI40_11490, A0A6I4TE22)
  6-phospho-D-gluconate = 2-dehydro-3-deoxy-6-phospho-D-gluconate + H2O [RHEA:17277]
